# Natural killer cell mediated cytotoxicity - Monodelphis domestica (gray short-tailed opossum)
KEGG pathway mdo04650
Organism: Monodelphis domestica (gray short-tailed opossum) (Eukaryotes > Animals > Mammals > Didelphimorphia)
Genes are placed on KEGG's reference pathway by orthology. The organism may not use every step.
Class: Organismal Systems > Immune system

Interactions and regulation (reference wiring, genes placed by orthology)
PTPN6 inhibits VAV2/VAV1/VAV3, LCP2 and LAT by dephosphorylation.
LCP2 activates GRB2.
GRB2 activates SOS2/SOS1.
SOS2/SOS1 activates HRAS group (HRAS, KRAS, NRAS, 100022523 [NRAS]).
HRAS group activates BRAF/RAF1/ARAF.
BRAF/RAF1/ARAF activates MAP2K1/MAP2K2 by phosphorylation.
MAP2K1/MAP2K2 activates MAPK3/MAPK1 by phosphorylation.
MAPK3/MAPK1 acts indirectly on TNF and CSF2.
VAV2/VAV1/VAV3 activates RAC1/RAC2/RAC3.
RAC1/RAC2/RAC3 activates PAK1.
PAK1 activates MAP2K1/MAP2K2 by phosphorylation.
LAT activates GRB2.
PTPN11/100023824 [PTPN11] inhibits VAV2/VAV1/VAV3, LCP2 and LAT by dephosphorylation.
ICAM2 activates the complex of ITGAL + ITGB2.
ICAM2 activates the complex of ITGB2 + ITGAL.
The complex of ITGB2 + ITGAL activates PTK2B and VAV2/VAV1/VAV3.
PTK2B activates RAC1/RAC2/RAC3.
LCK activates TYROBP by phosphorylation.
TYROBP activates ZAP70 and SYK.
SYK activates PIK3CA group (PIK3CA, PIK3CB, PIK3CD, PIK3R5, PIK3R1, PIK3R2, PIK3R3) and SHC1/SHC3/SHC4.
SYK activates LCP2 and LAT by phosphorylation.
SHC1/SHC3/SHC4 activates GRB2.
PIK3CA group activates RAC1/RAC2/RAC3.
LAT activates PLCG1/PLCG2.
ZAP70 activates PIK3CA group and SHC1/SHC3/SHC4.
ZAP70 activates LCP2 and LAT by phosphorylation.
SH3BP2 binds VAV2/VAV1/VAV3 and PLCG1/PLCG2.
PLCG1/PLCG2 activates VAV2/VAV1/VAV3.
100015122 [IGH] group (100015122 [IGH], 100015252 [IGH], 100015424 [IGH], 100015499 [IGH], 100015641 [IGH], 103098203 [IGH]) activates 100015157 [FCGR3].
FYN activates TYROBP, FCER1G and CD247 by phosphorylation.
CD247 activates ZAP70 and SYK.
CD247 binds 100015157 [FCGR3].
FCER1G activates ZAP70 and SYK.
FCER1G binds 100015157 [FCGR3].
HCST activates PLCG1/PLCG2, PIK3CA group and GRB2.
HCST binds KLRK1.
PPP3CB group (PPP3CB, PPP3CA, PPP3CC, PPP3R1) activates NFATC2 group (NFATC2, NFATC3, NFATC1, NFATC4, NFAT5) by dephosphorylation.
NFATC2 group acts indirectly on TNF and CSF2.
IFN3 group (IFN3, IFN7, IFN4, IFN2, IFNB1, 100021368 [IFNA], 100021419 [IFNA], 100021467 [IFNA]) activates IFNAR2/IFNGR1/IFNGR2.
IFNAR2/IFNGR1/IFNGR2 acts indirectly on TNFSF10.
TNFSF10 activates TNFRSF10A.
GZMB activates CASP3/654275 [CASP3] and BID.
CD244 activates SH2D1B, SH2D1A and LAT.
SH2D1A activates FYN.
FYN activates CD244 by phosphorylation.

Genes
PIK3CA (100010412): phosphatidylinositol-4,5-bisphosphate 3-kinase catalytic subunit alpha [K00922; EC 2.7.1.153]
PIK3CB (100017332): phosphatidylinositol-4,5-bisphosphate 3-kinase catalytic subunit beta [K00922; EC 2.7.1.153]
PIK3CD (100024769): phosphatidylinositol-4,5-bisphosphate 3-kinase catalytic subunit delta [K00922; EC 2.7.1.153]
PLCG1 (100032696): phospholipase [K01116; EC 3.1.4.11]
GZMB (100015759): granzyme B(G,H) [K01353; EC 3.4.21.79]
CASP3 (654273): caspase 3 [K02187; EC 3.4.22.56]
654275: caspase-3-like protein 2 [K02187; EC 3.4.22.56]
PIK3R5 (100012464): phosphoinositide-3-kinase regulatory subunit 5 [K02649]
PIK3R1 (100019317): phosphoinositide-3-kinase regulatory subunit 1 [K02649]
PIK3R2 (100032726): phosphoinositide-3-kinase regulatory subunit 2 [K02649]
PIK3R3 (100616957): phosphoinositide-3-kinase regulatory subunit 3 [K02649]
PRKCA (100024674): protein kinase [K02677; EC 2.7.11.13]
HRAS (100032921): HRas proto-oncogene, GTPase [K02833]
SOS2 (100029256): SOS Ras/Rho guanine nucleotide exchange factor 2 [K03099]
SOS1 (100618058): SOS Ras/Rac guanine nucleotide exchange factor 1 [K03099]
TNF (100023069): tumor necrosis factor [K03156]
PPP3CB (100011077): protein phosphatase 3 catalytic subunit beta [K04348; EC 3.1.3.16]
PPP3CA (100014900): protein phosphatase 3 catalytic subunit alpha [K04348; EC 3.1.3.16]
PPP3CC (100033104): protein phosphatase 3 catalytic subunit gamma [K04348; EC 3.1.3.16]
GRB2 (100022894): growth factor receptor bound protein 2 [K04364]
BRAF (100024057): B-Raf proto-oncogene, serine/threonine kinase [K04365; EC 2.7.11.1]
RAF1 (100015410): Raf-1 proto-oncogene, serine/threonine kinase [K04366; EC 2.7.11.1]
MAP2K1 (100018410): mitogen-activated protein kinase kinase 1 [K04368; EC 2.7.12.2]
MAP2K2 (100018044): mitogen-activated protein kinase kinase 2 [K04369; EC 2.7.12.2]
MAPK3 (100012916): mitogen-activated protein kinase 3 [K04371; EC 2.7.11.24]
MAPK1 (100028096): mitogen-activated protein kinase 1 [K04371; EC 2.7.11.24]
RAC1 (100026992): ras-related C3 botulinum toxin substrate 1 (rho family, small GTP binding protein Rac1) [K04392]
PAK1 (100018336): p21 (RAC1) activated kinase 1 [K04409; EC 2.7.11.1]
NFATC3 (100021991): nuclear factor of activated T-cells 3 [K04446]
NFATC1 (100023153): nuclear factor of activated T-cells 1 [K04446]
NFATC4 (100025432): nuclear factor of activated T-cells 4 [K04446]
NFAT5 (100028106): nuclear factor of activated T-cells 5, tonicity-responsive [K04446]
TNFSF10 (100010299): tumor necrosis factor superfamily member 10 [K04721]
TNFRSF10A (103100524): tumor necrosis factor receptor superfamily member 10A [K04722]
BID (100021895): BH3 interacting domain death agonist [K04726]
IFNAR2 (103092556): interferon alpha and beta receptor subunit 2 [K05131]
IFNGR1 (100031565): interferon gamma receptor 1 [K05132]
IFNGR2 (103106298): interferon gamma receptor 2 [K05133]
IFN3 (100021290): type I interferon 3 [K05414]
IFN7 (100021311): type I interferon 7 [K05414]
IFN4 (100021340): type I interferon 4 [K05414]
100021368: interferon tau-2-like [K05414]
100021419: interferon tau-2-like [K05414]
100021467: interferon alpha-16-like [K05414]
IFN2 (100021487): type I interferon 2 [K05414]
IFNB1 (100021258): interferon beta [K05415]
CSF2 (103094208): colony stimulating factor 2 [K05427]
PTPN6 (100016514): protein tyrosine phosphatase, non-receptor type 6 [K05697; EC 3.1.3.48]
FYN (100022459): FYN proto-oncogene, Src family tyrosine kinase [K05703; EC 2.7.10.2]
ITGAL (100017790): integrin subunit alpha L [K05718]
VAV2 (100015350): guanine nucleotide exchange factor VAV2 [K05730]
VAV1 (100020150): vav guanine nucleotide exchange factor 1 [K05730]
VAV3 (100029844): vav guanine nucleotide exchange factor 3 [K05730]
SYK (100028356): tyrosine-protein kinase SYK [K05855; EC 2.7.10.2]
LCK (100025680): LCK proto-oncogene, Src family tyrosine kinase [K05856; EC 2.7.10.2]
PLCG2 (100027579): phospholipase [K05859; EC 3.1.4.11]
PTK2B (100025175): protein tyrosine kinase 2 beta [K05871; EC 2.7.10.2]
PPP3R1 (100033302): protein phosphatase 3 regulatory subunit B, alpha [K06268]
SHC1 (100016090): SHC adaptor protein 1 [K06279]
SHC3 (100024603): SHC adaptor protein 3 [K06279, K17448]
SHC4 (100031128): SHC adaptor protein 4 [K06279, K17449]
CD247 (100017987): CD247 molecule [K06453]
100015157: low affinity immunoglobulin gamma Fc region receptor III-like [K06463]
ITGB2 (100024596): integrin subunit beta 2 [K06464]
ICAM2 (100026400): intercellular adhesion molecule 2 [K06523]
CD244 (103101082): CD244 molecule [K06582]
KLRK1 (103105050): killer cell lectin like receptor K1 [K06728]
100015122: uncharacterized LOC100015122 [K06856]
100015252: tyrosine-protein phosphatase non-receptor type substrate 1 [K06856]
100015424: uncharacterized LOC100015424 [K06856]
100015499: uncharacterized LOC100015499 [K06856]
100015641: Ig heavy chain Mem5-like [K06856]
103098203: uncharacterized LOC103098203 [K06856]
100023824: tyrosine-protein phosphatase non-receptor type 11-like [K07293; EC 3.1.3.48]
PTPN11 (100028991): protein tyrosine phosphatase, non-receptor type 11 [K07293; EC 3.1.3.48]
ZAP70 (100025187): tyrosine-protein kinase ZAP-70 [K07360; EC 2.7.10.2]
LCP2 (100026299): lymphocyte cytosolic protein 2 [K07361]
LAT (103104196): linker for activation of T-cells [K07362]
PRF1 (100023604): perforin 1 [K07818]
KRAS (554186): KRAS proto-oncogene, GTPase [K07827]
100022523: GTPase NRas-like [K07828]
NRAS (554197): neuroblastoma RAS viral oncogene homolog [K07828]
RAC2 (100017517): ras-related C3 botulinum toxin substrate 2 (rho family, small GTP binding protein Rac2) [K07860]
RAC3 (100029873): ras-related C3 botulinum toxin substrate 3 (rho family, small GTP binding protein Rac3) [K07861]
FCER1G (100032759): Fc fragment of IgE receptor Ig [K07983]
SH3BP2 (100015524): SH3-domain binding protein 2 [K07984]
HCST (100016626): hematopoietic cell signal transducer [K07988]
SH2D1B (100015719): SH2 domain-containing protein 1B [K07989]
SH2D1A (100030174): SH2 domain-containing protein 1A [K07990]
TYROBP (100016660): TYRO protein tyrosine kinase binding protein [K07992]
ARAF (100017615): A-Raf proto-oncogene, serine/threonine kinase [K08845; EC 2.7.11.1]
NFATC2 (100028435): nuclear factor of activated T-cells 2 [K17332]
PRKCB (100013346): protein kinase [K19662; EC 2.7.11.13]
